Organism: Arabidopsis thaliana
Source: MapMan bin assignment (MapMan store resource 532)

Genes assigned to this bin (1):
- ZAR1 (HOPZ-ACTIVATED RESISTANCE 1)

MapMan bin: External stimuli response > pathogen > effector-triggered immunity (ETI) network > R-type immune receptor (ZAR1)
Identifier: 26.9.2.9
Parent bin: External stimuli response > pathogen > effector-triggered immunity (ETI) network
